Organism: Solanum lycopersicum
Source: MapMan bin assignment (MapMan store resource 539)

Genes assigned to this bin (1):
- LOC101255547 (uncharacterized LOC101255547)

MapMan bin: DNA damage response > interstrand crosslink (ICL) repair > dsDNA helicase (FANCJ)
Identifier: 14.8.2
Parent bin: DNA damage response > interstrand crosslink (ICL) repair
